1-deoxy-D-xylulose 5-phosphate biosynthesis in Paenibacillus amylolyticus

Class: Metabolic intermediate biosynthesis. Proteins placed by automatic annotation (unreviewed entries).

Sub-pathway: 1-deoxy-D-xylulose 5-phosphate from D-glyceraldehyde 3-phosphate and pyruvate
Step 1 of 1: 1-deoxy-D-xylulose-5-phosphate synthase (EC 2.2.1.7). Genes: dxs (EC604_00330, A0A5M9WJC1)
  D-glyceraldehyde 3-phosphate + pyruvate + H(+) = 1-deoxy-D-xylulose 5-phosphate + CO2 [RHEA:12605]
